Organism: Solanum tuberosum
Source: MapMan bin assignment (Mercator4 v7, UniTato)

Genes assigned to this bin (1):
- Soltu.DM.11G026580

MapMan bin: Chromatin organisation > epigenetic state regulation > ROS1-mediated DNA demethylation > ROS1-recruitment complex > methylation reader component *(MBD7)
Identifier: 11.5.3.2.1
Parent bin: Chromatin organisation > epigenetic state regulation > ROS1-mediated DNA demethylation > ROS1-recruitment complex
